Lipid IV(A) biosynthesis in Neisseria elongata subsp. glycolytica ATCC 29315

Class: Glycolipid biosynthesis. Proteins placed by automatic annotation (unreviewed entries).

Sub-pathway: lipid IV(A) from (3R)-3-hydroxytetradecanoyl-[acyl-carrier-protein] and UDP-N-acetyl-alpha-D-glucosamine
Step 1 of 6: acyl-[acyl-carrier-protein]--UDP-N-acetylglucosamine O-acyltransferase (EC 2.3.1.129). Genes: lpxA (NELON_09610, D4DV26)
  a (3R)-hydroxyacyl-[ACP] + UDP-N-acetyl-alpha-D-glucosamine = a UDP-3-O-[(3R)-3-hydroxyacyl]-N-acetyl-alpha-D-glucosamine + holo-[ACP] [RHEA:67812]
Step 2 of 6: UDP-3-O-acyl-N-acetylglucosamine deacetylase (EC 3.5.1.108). Genes: lpxC (NELON_00890, D4DUV4)
  a UDP-3-O-[(3R)-3-hydroxyacyl]-N-acetyl-alpha-D-glucosamine + H2O = a UDP-3-O-[(3R)-3-hydroxyacyl]-alpha-D-glucosamine + acetate [RHEA:67816]
Step 4 of 6: UDP-2,3-diacylglucosamine diphosphatase (EC 3.6.1.54). Genes: lpxH (NELON_02425, D4DMM8)
  UDP-2-N,3-O-bis[(3R)-3-hydroxytetradecanoyl]-alpha-D-glucosamine + H2O = 2-N,3-O-bis[(3R)-3-hydroxytetradecanoyl]-alpha-D-glucosaminyl 1-phosphate + UMP + 2 H(+) [RHEA:25213]
Step 6 of 6: tetraacyldisaccharide 4'-kinase (EC 2.7.1.130). Genes: lpxK (NELON_08115, D4DUJ7)
  a lipid A disaccharide + ATP = a lipid IVA + ADP + H(+) [RHEA:67840]
